7-cyano-7-deazaguanine biosynthesis in Allofranklinella schreckenbergeri

Class: Purine metabolism. Proteins placed by automatic annotation (unreviewed entries).

Member: 7-cyano-7-deazaguanine synthase (EC 6.3.4.20). Genes: queC (EBQ25_10600, A0A3M6Q198)
  7-carboxy-7-carbaguanine + NH4(+) + 2 ATP = 7-cyano-7-carbaguanine + 2 AMP + 2 diphosphate + 2 H(+) [RHEA:27982]
